Organism: Avicennia marina
Source: MapMan bin assignment (PLAZA 5.0)

Genes assigned to this bin (2):
- MSTRG.8048
- MSTRG.8047

MapMan bin: Phytohormone action > abscisic acid > biosynthesis > neoxanthin biosynthesis cofactor (NXD1)
Identifier: 11.1.1.3
Parent bin: Phytohormone action > abscisic acid > biosynthesis
